Glutamine biosynthesis in Gephyromycinifex aptenodytis NJES-13

Genome GCF_012277275.1 (Actinomycetota); 6 of 6 orthologous groups present.

- GdhA, Glutamate dehydrogenase (COG0334; EC 1.4.1.2;EC 1.4.1.4): G9V96_RS08810 (WP_168582699.1, 345 aa), G9V96_RS11085 (WP_168583078.1, 344 aa), G9V96_RS11465 (WP_226913668.1, 444 aa)
  L-glutamate + NAD(+) + H2O = 2-oxoglutarate + NH4(+) + NADH + H(+); L-glutamate + NADP(+) + H2O = 2-oxoglutarate + NH4(+) + NADPH + H(+)
- GlnA, Glutamine synthetase (COG0174; EC 6.3.1.2): G9V96_RS02540 (WP_168581630.1, 474 aa), G9V96_RS02580 (WP_168581637.1, 445 aa), G9V96_RS03035 (WP_168581720.1, 502 aa)
  L-glutamate + NH4(+) + ATP = L-glutamine + ADP + phosphate + H(+)
- GltB1, Glutamate synthase domain 1 (COG0067; EC 1.4.1.13): G9V96_RS02390 (WP_168581604.1, 1515 aa)
  2 L-glutamate + NADP(+) = L-glutamine + 2-oxoglutarate + NADPH + H(+)
- GltB2, Glutamate synthase domain 2 (COG0069; EC 1.4.1.13): G9V96_RS00235 (WP_168581237.1, 531 aa), G9V96_RS02390 (WP_168581604.1, 1515 aa), G9V96_RS12480 (WP_168583316.1, 373 aa)
  2 L-glutamate + NADP(+) = L-glutamine + 2-oxoglutarate + NADPH + H(+)
- GltB3, Glutamate synthase domain 3 (COG0070; EC 1.4.1.13): G9V96_RS02390 (WP_168581604.1, 1515 aa)
  2 L-glutamate + NADP(+) = L-glutamine + 2-oxoglutarate + NADPH + H(+)
- GltD, NADPH-dependent glutamate synthase small chain (COG0493; EC 1.4.1.13): G9V96_RS02385 (WP_168581603.1, 484 aa), G9V96_RS03295 (WP_168581764.1, 544 aa), G9V96_RS10025 (WP_168582902.1, 675 aa), G9V96_RS11040 (WP_168583070.1, 482 aa)
  2 L-glutamate + NADP(+) = L-glutamine + 2-oxoglutarate + NADPH + H(+)
